One subsystem of EMBL GEMs Nocardioides lianchengensis CGMCC 4 6858, a genome-scale metabolic model of Nocardioides lianchengensis CGMCC 4 6858: 37 reactions and 1 gene.
The model file names no subsystems; reactions are grouped by the subsystem or pathway that their identifiers have in BiGG, VMH, KEGG or MetaCyc, so a group may be only a fragment of its pathway.

- L-alanine-D-glutamate-meso-2,6-diaminoheptanedioate [extracellular space] ⇌ L-alanine-D-glutamate-meso-2,6-diaminoheptanedioate [periplasm]. LalaDgluMdap (tripeptide) transport via diffusion (extracellular to periplasm), no gene assigned.
- Adenine [extracellular space] ⇌ Adenine [periplasm]. Adenine transport via diffusion (extracellular to periplasm), no gene assigned.
- D-Alanyl-D-alanine [extracellular space] ⇌ D-Alanyl-D-alanine [periplasm]. D-alanyl-D-alanine (DalaDala) transport via diffusion (extracellular to periplasm), no gene assigned.
- N-Acetyl-D-glucosamine(anhydrous)N-Acetylmuramic acid [extracellular space] ⇌ N-Acetyl-D-glucosamine(anhydrous)N-Acetylmuramic acid [periplasm]. GlcNAc-anhMurNAc transport via diffusion (extracellular to periplasm), no gene assigned.
- Butanesulfonate [extracellular space] ⇌ Butanesulfonate [periplasm]. Butanesulfonate transport via diffusion (extracellular to periplasm), no gene assigned.
- Co2+ [extracellular space] ⇌ Co2+ [periplasm]. Cobalt (Co+2) transport via diffusion (extracellular to periplasm), no gene assigned.
- Cu2+ [extracellular space] ⇌ Cu2+ [periplasm]. Copper (Cu+2) transport via diffusion (extracellular to periplasm), no gene assigned.
- D Arabinose [extracellular space] ⇌ D Arabinose [periplasm]. D-arabinose transport via diffusion (extracellular to periplasm), encoded by WP_090849516.1.
- Decanoate (n-C10:0) [extracellular space] ⇌ Decanoate (n-C10:0) [periplasm]. Decanoate transport via diffusion (extracellular to periplasm), no gene assigned.
- Ethanesulfonate [extracellular space] ⇌ Ethanesulfonate [periplasm]. Ethanesulfonate transport via diffusion (extracellular to periplasm), no gene assigned.
- Fe2+ [extracellular space] ⇌ Fe2+ [periplasm]. Iron (II) transport via diffusion (extracellular to periplasm), no gene assigned.
- Beta D-Galactose [extracellular space] ⇌ Beta D-Galactose [periplasm]. Beta D-galactose transport via diffusion (extracellular to periplasm), no gene assigned.
- D-Galactose [extracellular space] ⇌ D-Galactose [periplasm]. D-galactose transport via diffusion (extracellular to periplasm), no gene assigned.
- L-Glutamate [extracellular space] ⇌ L-Glutamate [periplasm]. L-glutamate transport via diffusion (extracellular to periplasm), no gene assigned.
- Glycerol 3-phosphate [extracellular space] ⇌ Glycerol 3-phosphate [periplasm]. Glycerol-3-phosphate transport via diffusion (extracellular to periplasm), no gene assigned.
- H2O [extracellular space] ⇌ H2O [periplasm]. H2O transport via diffusion (extracellular to periplasm), spontaneous (no gene).
- L-Histidine [extracellular space] ⇌ L-Histidine [periplasm]. L-histidine transport via diffusion (extracellular to periplasm), no gene assigned.
- L-Isoleucine [extracellular space] ⇌ L-Isoleucine [periplasm]. L-isoleucine transport via diffusion (extracellular to periplasm), no gene assigned.
- Myo-Inositol [extracellular space] ⇌ Myo-Inositol [periplasm]. Inositol transport via diffusion (extracellular to periplasm), no gene assigned.
- Isethionic acid [extracellular space] ⇌ Isethionic acid [periplasm]. Isethionate transport via diffusion (extracellular to periplasm), no gene assigned.
- Methanesulfonate [extracellular space] ⇌ Methanesulfonate [periplasm]. Methanesulfonate transport via diffusion (extracellular to periplasm), no gene assigned.
- Ammonium [extracellular space] ⇌ Ammonium [periplasm]. Ammonia transport via diffusion (extracellular to periplasm), spontaneous (no gene).
- Nitrite [extracellular space] ⇌ Nitrite [periplasm]. Nitrite transport via diffusion (extracellular to periplasm), no gene assigned.
- Octanoate (n-C8:0) [extracellular space] ⇌ Octanoate (n-C8:0) [periplasm]. Octanoate transport via diffusion (extracellular to periplasm), no gene assigned.
- Propionate (n-C3:0) [extracellular space] ⇌ Propionate (n-C3:0) [periplasm]. Propionate transport via diffusion, no gene assigned.
- Phosphonate [extracellular space] ⇌ Phosphonate [periplasm]. Phosphonate transport via diffusion (extracellular to periplasm), no gene assigned.
- L-Proline [extracellular space] ⇌ L-Proline [periplasm]. L-proline transport via diffusion (extracellular to periplasm), no gene assigned.
- D-Ribose [extracellular space] ⇌ D-Ribose [periplasm]. Ribose transport via diffusion (extracellular to periplasm), no gene assigned.
- L-Serine [extracellular space] ⇌ L-Serine [periplasm]. L-serine transport via diffusion (extracellular to periplasm), no gene assigned.
- Shikimate [extracellular space] ⇌ Shikimate [periplasm]. Shikimate transport via diffusion (extracellular to periplasm), no gene assigned.
- Spermidine [extracellular space] ⇌ Spermidine [periplasm]. Spermidine transport via diffusion (extracellular to periplasm), no gene assigned.
- D-tartrate [extracellular space] ⇌ D-tartrate [periplasm]. D-tartrate transport via diffusion (extracellular to periplasm), no gene assigned.
- Taurine [extracellular space] ⇌ Taurine [periplasm]. Taurine transport via diffusion (extracellular to periplasm), no gene assigned.
- UMP [extracellular space] ⇌ UMP [periplasm]. UMP transport via diffusion (extracellular to periplasm), no gene assigned.
- Uracil [extracellular space] ⇌ Uracil [periplasm]. Uracil transport via diffusion (extracellular to periplasm), no gene assigned.
- L-Valine [extracellular space] ⇌ L-Valine [periplasm]. L-valine transport via diffusion (extracellular to periplasm), no gene assigned.
- Zinc [extracellular space] ⇌ Zinc [periplasm]. Zinc (Zn+2) transport via diffusion (extracellular to periplasm), no gene assigned.

Subsystem: Transport, Outer Membrane Porin